A KEGG organism pathway
Organism: Neorhizobium petrolearium (Prokaryotes > Bacteria > Alphaproteobacteria > Neorhizobium)
Derived from the reference map by orthology, which does not show that the pathway is active here.

Reactions:
- Bromoxynil => 3,5-Dibromo-4-hydroxybenzamide. Bromoxynil + H2O <=> 3,5-Dibromo-4-hydroxybenzamide (R07780, EC 4.2.1.84). Catalysed by nitrile hydratase subunit alpha: nthA (QEO92_28245), nthA (QEO92_10835); nitrile hydratase subunit beta: nthB (QEO92_28250), nthB (QEO92_10830).
- 5-Fluoromuconolactone => 2-Maleylacetate. 5-Fluoromuconolactone + H2O <=> 2-Maleylacetate + Hydrofluoric acid (R08120, EC 3.1.1.45). Catalysed by carboxymethylenebutenolidase: QEO92_02045, QEO92_16425.
- 4-Fluoromuconolactone => 2-Maleylacetate. 4-Fluoromuconolactone + H2O <=> 2-Maleylacetate + Hydrofluoric acid (R08121, EC 3.1.1.45). Catalysed by carboxymethylenebutenolidase: QEO92_02045, QEO92_16425.

Compounds on the reference map, across all species:
Catechol; 2-Maleylacetate; 2-Chlorobenzoate; 2-Fluorobenzoate; 3-Fluorobenzoate; 4-Chlorobenzoate; 4-Fluorobenzoate; 4-Fluorobenzoyl-CoA; 4-Hydroxybenzoyl-CoA; 3,5-Dibromo-4-hydroxybenzoate; Bromoxynil; 4-Chlorobenzoyl-CoA; 2,4-Dichlorobenzoate; 2,4-Dichlorobenzoyl-CoA; Fluorobenzene; 3,5-Dibromo-4-hydroxybenzamide; 2,6-Dibromophenol; 2,6-Dibromohydroquinone; 2-Bromomaleylacetate; 3-Fluorocatechol; 4-Fluorocatechol; 3-Fluoro-cis,cis-muconate; 2-Fluoro-cis,cis-muconate; 4-Fluoromuconolactone; 5-Fluoromuconolactone; 3-Fluorocyclohexadiene-cis,cis-1,2-diol-1-carboxylate; 5-Fluorocyclohexadiene-cis,cis-1,2-diol-1-carboxylate; 4-Fluorocyclohexadiene-cis,cis-1,2-diol-1-carboxylate; 6-Fluorocyclohexadiene-cis,cis-1,2-diol-1-carboxylate; 2-Fluorocyclohexadiene-cis,cis-1,2-diol-1-carboxylate; 4-Fluorocyclohexadiene-cis,cis-1,2-diol; 1-Fluorocyclohexadiene-cis,cis-1,2-diol

The pathway described above: Fluorobenzoate degradation - Neorhizobium petrolearium
KEGG pathway npm00364
Class: Metabolism > Xenobiotics biodegradation and metabolism

Related pathways:
- Benzoate degradation; Dioxin degradation
